Organism: Cadophora malorum. Proteins placed by automatic annotation (unreviewed entries).

Sub-pathway: 3,4-dihydroxybenzoate from 3-dehydroquinate
Step 1 of 2: 3-dehydroquinate dehydratase (EC 4.2.1.10). Genes: qutE (IFR04_002849, A0A8H7WFT3)
  3-dehydroquinate = 3-dehydroshikimate + H2O [RHEA:21096]

Pathway: 3,4-dihydroxybenzoate biosynthesis (aromatic compound metabolism) in Cadophora malorum.
